Pyridoxal phosphate biosynthesis in Aurantibacillus circumpalustris Swamp196

Genome GCF_029625215.1 (Bacteroidota); 4 of 8 orthologous groups present.

- dxs, Deoxyxylulose-5-phosphate synthase (COG1154; EC 2.2.1.7): P2086_RS10320 (WP_317896661.1, 660 aa)
- pdxA, 4-hydroxy-L-threonine phosphate dehydrogenase PdxA (COG1995; EC 1.1.1.262): P2086_RS09240 (WP_317900164.1, 350 aa)
- pdxJ, Pyridoxine 5'-phosphate synthase PdxJ (COG0854; EC 2.6.99.2): P2086_RS06030 (WP_317899543.1, 238 aa)
- pdxH, Pyridoxine/pyridoxamine 5'-phosphate oxidase (COG0259; EC 1.4.3.5): P2086_RS03505 (WP_317899050.1, 216 aa), P2086_RS08510 (WP_317900024.1, 214 aa), P2086_RS15245 (WP_317897612.1, 224 aa)
Not found in this genome: PdxB (COG1052), pdxK (COG2240), SNZ1 (COG0214), SNZ2 (COG0311)
